Organism: Neoluteolibacter luteus. Proteins placed by automatic annotation (unreviewed entries).

Sub-pathway: sulfite from sulfate
Step 2 of 3: adenylyl-sulfate kinase (EC 2.7.1.25). Genes: cysC (HHL09_14555, A0A858RIC4)
  adenosine 5'-phosphosulfate + ATP = 3'-phosphoadenylyl sulfate + ADP + H(+) [RHEA:24152]
Step 3 of 3: phosphoadenylyl-sulfate reductase (thioredoxin) (EC 1.8.4.8). Genes: cysH (HHL09_23630, A0A858RNP8)
  [thioredoxin]-disulfide + sulfite + adenosine 3',5'-bisphosphate + 2 H(+) = [thioredoxin]-dithiol + 3'-phosphoadenylyl sulfate [RHEA:11724]

Sub-pathway: hydrogen sulfide from sulfite (NADPH route)
Step 1 of 1: assimilatory sulfite reductase (NADPH) (EC 1.8.1.2). Genes: cysI (HHL09_23625, A0A858RML9)
  hydrogen sulfide + 3 NADP(+) + 3 H2O = sulfite + 3 NADPH + 4 H(+) [RHEA:13801]

Pathway: hydrogen sulfide biosynthesis (sulfur metabolism) in Neoluteolibacter luteus.
